Organism: Petunia axillaris
Source: MapMan bin assignment (PLAZA 5.0)

Genes assigned to this bin (1):
- Peaxi162Scf01073g00117

MapMan bin: Protein biosynthesis > organelle machinery > mitochondrial ribosome > large ribosomal subunit proteome > component mtRPL4
Identifier: 17.7.1.1.5
Parent bin: Protein biosynthesis > organelle machinery > mitochondrial ribosome > large ribosomal subunit proteome
